L-valine biosynthesis in Kribbella jejuensis

Class: Amino-acid biosynthesis. Proteins placed by automatic annotation (unreviewed entries).

Sub-pathway: L-valine from pyruvate
Step 1 of 4: acetolactate synthase (EC 2.2.1.6). Genes: FB475_0736 (A0A542EMQ5), FB475_0735 (A0A542EMQ7)
  2 pyruvate + H(+) = (2S)-2-acetolactate + CO2 [RHEA:25249]
Step 2 of 4: ketol-acid reductoisomerase (NADP(+)) (EC 1.1.1.86); ketol-acid reductoisomerase [NAD(P)(+)] (EC 1.1.1.383). Genes: ilvC (FB475_0734, A0A542EMQ9)
  (2R)-2,3-dihydroxy-3-methylbutanoate + NADP(+) = (2S)-2-acetolactate + NADPH + H(+) [RHEA:22068]
  (2R,3R)-2,3-dihydroxy-3-methylpentanoate + NADP(+) = (S)-2-ethyl-2-hydroxy-3-oxobutanoate + NADPH + H(+) [RHEA:13493]
Step 3 of 4: dihydroxy-acid dehydratase (EC 4.2.1.9). Genes: ilvD (FB475_6957, A0A542DA74)
  (2R)-2,3-dihydroxy-3-methylbutanoate = 3-methyl-2-oxobutanoate + H2O [RHEA:24809]
  (2R,3R)-2,3-dihydroxy-3-methylpentanoate = (S)-3-methyl-2-oxopentanoate + H2O [RHEA:27694]
Step 4 of 4: branched-chain-amino-acid transaminase (EC 2.6.1.42). Genes: FB475_1273 (A0A542EP73)
  L-leucine + 2-oxoglutarate = 4-methyl-2-oxopentanoate + L-glutamate [RHEA:18321]
  L-valine + 2-oxoglutarate = 3-methyl-2-oxobutanoate + L-glutamate [RHEA:24813]
  L-isoleucine + 2-oxoglutarate = (S)-3-methyl-2-oxopentanoate + L-glutamate [RHEA:24801]
Step 4 of 4: branched-chain-amino-acid transaminase (EC 2.6.1.42). Genes: FB475_0728 (A0A542EN05)
  L-isoleucine + 2-oxoglutarate = (S)-3-methyl-2-oxopentanoate + L-glutamate [RHEA:24801]
  L-leucine + 2-oxoglutarate = 4-methyl-2-oxopentanoate + L-glutamate [RHEA:18321]
  L-valine + 2-oxoglutarate = 3-methyl-2-oxobutanoate + L-glutamate [RHEA:24813]

Not placed at a step:
Other members. Genes: FB475_2045 (A0A542ERG7)
